Organism: Oryza longistaminata

Inferred computationally, by protein orthology, from the curated rice pathway; names of forms and residue numbers follow that pathway's proteins.

Steps in order:

Step 1: Glucosamine-phosphate N-acetyltransferase
Reaction: Ac-CoA + GlcN6P => CoA-SH + AcGlcN6P
Takes place in: cytosol
Enzyme or catalyst: KN539295.1_FG003, glucosamine 6-phosphate N-acetyltransferase activity (EC 2.3.1.4)
Where:
  Ac-CoA = acetyl-CoA(4-)
  GlcN6P = alpha-D-glucosamine 6-phosphate(1-)
  CoA-SH = coenzyme A(4-)
  AcGlcN6P = N-acetyl-D-glucosamine 6-phosphate(2-)
Next: step 2

Step 2: Phosphoacetylglucosamine mutase
Reaction: AcGlcN6P => AcGlcN1P
Takes place in: cytosol
Enzyme or catalyst: KN543267.1_FG001, phosphoacetylglucosamine mutase activity (EC 5.4.2.3)
Where:
  AcGlcN1P = N-acetyl-alpha-D-glucosamine 1-phosphate(2-)

Members (2): KN539295.1_FG003, KN543267.1_FG001

Pathway: UDP-N-acetylgalactosamine biosynthesis
Plant Reactome R-OLO-1119386; GO: UDP-N-acetylgalactosamine biosynthetic process (GO:0019277)

Part of: Secondary metabolism